Organism: Thermoplasma volcanium GSS1, genome GCF_000011185.1 (Thermoplasmatota); 4 of 11 orthologous groups of one pathway present.

- Gdh, Glucose 1-dehydrogenase (COG1063; EC 1.1.1.47): TVG_RS05475 (WP_010917277.1, 361 aa), TVG_RS08765 (WP_010916706.1, 367 aa)
- Gnl, Gluconolactonase (COG3386; EC 3.1.1.17): TVG_RS05010 (WP_010917187.1, 282 aa)
- Gad, Gluconate dehydratase (COG4948; EC 4.2.1.39): TVG_RS00890 (WP_010916424.1, 398 aa), TVG_RS06400 (WP_010917452.1, 388 aa), TVG_RS07195 (WP_010917604.1, 361 aa)
- GckA, Glycerate 2-kinase (COG2379; EC 2.7.1.165): TVG_RS04220 (WP_010917041.1, 420 aa)
Not found in this genome: Gld (COG2303), GntK (COG3265), GntF (COG1070), CutA (COG1529), CutB (COG1319), CutC (COG2080), GarK (COG1929)

Pathway or system: Non-phosphorylated Entner-Doudoroff pathway.
